A KEGG organism pathway
Organism: Rathayibacter tritici (Prokaryotes > Bacteria > Actinomycetota > Rathayibacter)
The steps and any description are KEGG's general ones. This genome's genes are matched to them by orthology.
Only part of this genome's gene assignments is listed here.

[Reactions]
* L-Methionine => S-Adenosyl-L-methionine. Orthophosphate + Diphosphate + S-Adenosyl-L-methionine <=> ATP + L-Methionine + H2O (R00177, EC 2.5.1.6). Catalysed by S-adenosylmethionine synthetase: A6122_1201.
* cis-beta-D-Glucosyl-2-hydroxycinnamate => cis-2-Hydroxycinnamate. cis-beta-D-Glucosyl-2-hydroxycinnamate + H2O <=> cis-2-Hydroxycinnamate + D-Glucose (R04998, EC 3.2.1.21). Catalysed by beta-glucosidase: A6122_0516, A6122_0830.

Name of this pathway: Biosynthesis of various plant secondary metabolites - Rathayibacter tritici
KEGG pathway rtn00999
Class: Metabolism > Biosynthesis of other secondary metabolites
